Protein degradation in Ailuropoda melanoleuca
Subsystem of 9646 (GEMsforTrophicLevels), a genome-scale metabolic model of Ailuropoda melanoleuca. It holds 36 reactions and 19 genes.

1. HMR_5258
   albumin + 608 ATP + 1216 H2O -> 608 ADP + 63 alanine + 27 arginine + 17 asparagine + 36 aspartate + 35 cysteine + 62 glutamate + 20 glutamine + 13 glycine + 619 H+ + 16 histidine + 9 isoleucine + 64 leucine + 60 lysine + 7 methionine + 35 phenylalanine + 608 Pi + 24 proline + 28 serine + 29 threonine + 2 tryptophan + 19 tyrosine + 43 valine  (cytosol)
   Genes: ALB

2. HMR_5259
   albumin [lysosome] + 608 ATP [lysosome] + 1216 H2O [lysosome] -> 608 ADP [lysosome] + 63 alanine [lysosome] + 27 arginine [lysosome] + 17 asparagine [lysosome] + 36 aspartate [lysosome] + 35 cysteine [lysosome] + 62 glutamate [lysosome] + 20 glutamine [lysosome] + 13 glycine [lysosome] + 619 H+ [cytosol] + 16 histidine [lysosome] + 9 isoleucine [lysosome] + 64 leucine [lysosome] + 60 lysine [lysosome] + 7 methionine [lysosome] + 35 phenylalanine [lysosome] + 608 Pi [lysosome] + 24 proline [lysosome] + 28 serine [lysosome] + 29 threonine [lysosome] + 2 tryptophan [lysosome] + 19 tyrosine [lysosome] + 43 valine [lysosome]
   Genes: ENSAMEG00000001264 or CTSB or LOC100484313 or CTSF or CTSH or CTSZ or CTSA or CTSE or NAPSA or LGMN or CTSC or CTSO or TPP1 or CTSW or LOC117797265 or ENSAMEG00000030862

3. HMR_5260
   antichymotrypsin + 422 ATP + 844 H2O -> 422 ADP + 34 alanine + 16 arginine + 19 asparagine + 25 aspartate + 3 cysteine + 29 glutamate + 17 glutamine + 16 glycine + 434 H+ + 9 histidine + 20 isoleucine + 59 leucine + 26 lysine + 14 methionine + 25 phenylalanine + 422 Pi + 16 proline + 30 serine + 29 threonine + 3 tryptophan + 9 tyrosine + 24 valine  (cytosol)

4. HMR_5261
   antichymotrypsin + 422 ATP + 844 H2O -> 422 ADP + 34 alanine + 16 arginine + 19 asparagine + 25 aspartate + 3 cysteine + 29 glutamate + 17 glutamine + 16 glycine + 434 H+ + 9 histidine + 20 isoleucine + 59 leucine + 26 lysine + 14 methionine + 25 phenylalanine + 422 Pi + 16 proline + 30 serine + 29 threonine + 3 tryptophan + 9 tyrosine + 24 valine  (lysosome)
   Genes: ENSAMEG00000001264 or CTSB or LOC100484313 or CTSF or CTSH or CTSZ or CTSA or CTSE or NAPSA or LGMN or CTSC or CTSO or TPP1 or CTSW or LOC117797265 or ENSAMEG00000030862

5. HMR_5262
   antitrypsin + 417 ATP + 834 H2O -> 417 ADP + 26 alanine + 7 arginine + 19 asparagine + 24 aspartate + 3 cysteine + 32 glutamate + 18 glutamine + 24 glycine + 432 H+ + 13 histidine + 20 isoleucine + 51 leucine + 34 lysine + 10 methionine + 27 phenylalanine + 417 Pi + 19 proline + 25 serine + 30 threonine + 3 tryptophan + 6 tyrosine + 27 valine  (cytosol)

6. HMR_5263
   antitrypsin + 417 ATP + 834 H2O -> 417 ADP + 26 alanine + 7 arginine + 19 asparagine + 24 aspartate + 3 cysteine + 32 glutamate + 18 glutamine + 24 glycine + 432 H+ + 13 histidine + 20 isoleucine + 51 leucine + 34 lysine + 10 methionine + 27 phenylalanine + 417 Pi + 19 proline + 25 serine + 30 threonine + 3 tryptophan + 6 tyrosine + 27 valine  (lysosome)
   Genes: ENSAMEG00000001264 or CTSB or LOC100484313 or CTSF or CTSH or CTSZ or CTSA or CTSE or NAPSA or LGMN or CTSC or CTSO or TPP1 or CTSW or LOC117797265 or ENSAMEG00000030862

7. HMR_5264
   apoB100 + 4560 ATP + 9120 H2O -> 4560 ADP + 275 alanine + 150 arginine + 247 asparagine + 233 aspartate + 25 cysteine + 298 glutamate + 230 glutamine + 207 glycine + 4584 H+ + 115 histidine + 285 isoleucine + 533 leucine + 357 lysine + 79 methionine + 224 phenylalanine + 4560 Pi + 171 proline + 392 serine + 300 threonine + 37 tryptophan + 151 tyrosine + 252 valine  (cytosol)

8. HMR_5265
   apoB100 + 4560 ATP + 9120 H2O -> 4560 ADP + 275 alanine + 150 arginine + 247 asparagine + 233 aspartate + 25 cysteine + 298 glutamate + 230 glutamine + 207 glycine + 4584 H+ + 115 histidine + 285 isoleucine + 533 leucine + 357 lysine + 79 methionine + 224 phenylalanine + 4560 Pi + 171 proline + 392 serine + 300 threonine + 37 tryptophan + 151 tyrosine + 252 valine  (lysosome)
   Genes: ENSAMEG00000001264 or CTSB or LOC100484313 or CTSF or CTSH or CTSZ or CTSA or CTSE or NAPSA or LGMN or CTSC or CTSO or TPP1 or CTSW or LOC117797265 or ENSAMEG00000030862

9. HMR_5266
   apo-[ACP] + 123 ATP + 246 H2O -> 123 ADP + 11 alanine + 9 arginine + asparagine + 8 aspartate + 2 cysteine + 5 glutamate + 7 glutamine + 6 glycine + 123 H+ + histidine + 4 isoleucine + 20 leucine + 4 lysine + 5 methionine + 3 phenylalanine + 123 Pi + 9 proline + 8 serine + 6 threonine + 4 tyrosine + 11 valine  (cytosol)

10. HMR_5267
   86 ATP + 172 H2O + mitoApo-[ACP] -> 86 ADP + 3 alanine + arginine + asparagine + 13 aspartate + cysteine + 9 glutamate + 3 glutamine + 3 glycine + 100 H+ + histidine + 8 isoleucine + 10 leucine + 7 lysine + 5 methionine + 3 phenylalanine + 86 Pi + 5 proline + 3 serine + threonine + 4 tyrosine + 6 valine  (mitochondria)

11. HMR_5268
   apoC1 + 82 ATP + 164 H2O -> 82 ADP + 5 alanine + 4 arginine + asparagine + 4 aspartate + 8 glutamate + 3 glutamine + 3 glycine + 81 H+ + 4 isoleucine + 12 leucine + 9 lysine + 2 methionine + 4 phenylalanine + 82 Pi + 4 proline + 9 serine + 3 threonine + tryptophan + 7 valine  (cytosol)

12. HMR_5269
   apoC2 + 100 ATP + 200 H2O -> 100 ADP + 7 alanine + 2 arginine + asparagine + 4 aspartate + 8 glutamate + 8 glutamine + 5 glycine + 104 H+ + isoleucine + 15 leucine + 6 lysine + 3 methionine + 4 phenylalanine + 100 Pi + 5 proline + 9 serine + 10 threonine + tryptophan + 5 tyrosine + 7 valine  (cytosol)

13. HMR_5270
   apoC3 + 98 ATP + 196 H2O -> 98 ADP + 15 alanine + 4 arginine + 7 aspartate + 5 glutamate + 6 glutamine + 3 glycine + 100 H+ + histidine + 11 leucine + 6 lysine + 3 methionine + 4 phenylalanine + 98 Pi + 3 proline + 12 serine + 5 threonine + 3 tryptophan + 2 tyrosine + 9 valine  (cytosol)

14. HMR_5271
   2673 ATP + fibrinogen + 5346 H2O -> 2673 ADP + 134 alanine + 134 arginine + 138 asparagine + 176 aspartate + 48 cysteine + 186 glutamate + 110 glutamine + 262 glycine + 2747 H+ + 62 histidine + 104 isoleucine + 166 leucine + 154 lysine + 48 methionine + 98 phenylalanine + 2673 Pi + 114 proline + 278 serine + 182 threonine + 60 tryptophan + 98 tyrosine + 122 valine  (cytosol)

15. HMR_5272
   2673 ATP + fibrinogen + 5346 H2O -> 2673 ADP + 134 alanine + 134 arginine + 138 asparagine + 176 aspartate + 48 cysteine + 186 glutamate + 110 glutamine + 262 glycine + 2747 H+ + 62 histidine + 104 isoleucine + 166 leucine + 154 lysine + 48 methionine + 98 phenylalanine + 2673 Pi + 114 proline + 278 serine + 182 threonine + 60 tryptophan + 98 tyrosine + 122 valine  (lysosome)
   Genes: ENSAMEG00000001264 or CTSB or LOC100484313 or CTSF or CTSH or CTSZ or CTSA or CTSE or NAPSA or LGMN or CTSC or CTSO or TPP1 or CTSW or LOC117797265 or ENSAMEG00000030862

16. HMR_5273
   405 ATP + 810 H2O + haptoglobin -> 405 ADP + 30 alanine + 9 arginine + 21 asparagine + 25 aspartate + 12 cysteine + 25 glutamate + 17 glutamine + 31 glycine + 411 H+ + 13 histidine + 18 isoleucine + 31 leucine + 35 lysine + 5 methionine + 8 phenylalanine + 405 Pi + 21 proline + 18 serine + 22 threonine + 8 tryptophan + 21 tyrosine + 36 valine  (cytosol)

17. HMR_5274
   405 ATP + 810 H2O + haptoglobin -> 405 ADP + 30 alanine + 9 arginine + 21 asparagine + 25 aspartate + 12 cysteine + 25 glutamate + 17 glutamine + 31 glycine + 411 H+ + 13 histidine + 18 isoleucine + 31 leucine + 35 lysine + 5 methionine + 8 phenylalanine + 405 Pi + 21 proline + 18 serine + 22 threonine + 8 tryptophan + 21 tyrosine + 36 valine  (lysosome)
   Genes: ENSAMEG00000001264 or CTSB or LOC100484313 or CTSF or CTSH or CTSZ or CTSA or CTSE or NAPSA or LGMN or CTSC or CTSO or TPP1 or CTSW or LOC117797265 or ENSAMEG00000030862

18. HMR_5275
   809 ATP + 1618 H2O + plasminogen -> 809 ADP + 37 alanine + 42 arginine + 40 asparagine + 36 aspartate + 48 cysteine + 56 glutamate + 31 glutamine + 62 glycine + 810 H+ + 24 histidine + 22 isoleucine + 48 leucine + 49 lysine + 11 methionine + 21 phenylalanine + 809 Pi + 69 proline + 56 serine + 61 threonine + 19 tryptophan + 30 tyrosine + 48 valine  (cytosol)

19. HMR_5276
   809 ATP + 1618 H2O + plasminogen -> 809 ADP + 37 alanine + 42 arginine + 40 asparagine + 36 aspartate + 48 cysteine + 56 glutamate + 31 glutamine + 62 glycine + 810 H+ + 24 histidine + 22 isoleucine + 48 leucine + 49 lysine + 11 methionine + 21 phenylalanine + 809 Pi + 69 proline + 56 serine + 61 threonine + 19 tryptophan + 30 tyrosine + 48 valine  (lysosome)
   Genes: ENSAMEG00000001264 or CTSB or LOC100484313 or CTSF or CTSH or CTSZ or CTSA or CTSE or NAPSA or LGMN or CTSC or CTSO or TPP1 or CTSW or LOC117797265 or ENSAMEG00000030862

20. HMR_5277
   621 ATP + 1242 H2O + prothrombin -> 621 ADP + 42 alanine + 44 arginine + 25 asparagine + 35 aspartate + 26 cysteine + 51 glutamate + 26 glutamine + 49 glycine + 634 H+ + 13 histidine + 22 isoleucine + 51 leucine + 29 lysine + 9 methionine + 21 phenylalanine + 621 Pi + 33 proline + 38 serine + 36 threonine + 14 tryptophan + 21 tyrosine + 37 valine  (cytosol)

21. HMR_5278
   621 ATP + 1242 H2O + prothrombin -> 621 ADP + 42 alanine + 44 arginine + 25 asparagine + 35 aspartate + 26 cysteine + 51 glutamate + 26 glutamine + 49 glycine + 634 H+ + 13 histidine + 22 isoleucine + 51 leucine + 29 lysine + 9 methionine + 21 phenylalanine + 621 Pi + 33 proline + 38 serine + 36 threonine + 14 tryptophan + 21 tyrosine + 37 valine  (lysosome)
   Genes: ENSAMEG00000001264 or CTSB or LOC100484313 or CTSF or CTSH or CTSZ or CTSA or CTSE or NAPSA or LGMN or CTSC or CTSO or TPP1 or CTSW or LOC117797265 or ENSAMEG00000030862

22. HMR_5279
   [apotransferin] + 697 ATP + 1394 H2O -> 697 ADP + 61 alanine + 27 arginine + 34 asparagine + 45 aspartate + 40 cysteine + 42 glutamate + 17 glutamine + 52 glycine + 699 H+ + 19 histidine + 15 isoleucine + 65 leucine + 58 lysine + 10 methionine + 28 phenylalanine + 697 Pi + 32 proline + 41 serine + 30 threonine + 8 tryptophan + 26 tyrosine + 48 valine  (cytosol)

23. HMR_5280
   [apotransferin] + 697 ATP + 1394 H2O -> 697 ADP + 61 alanine + 27 arginine + 34 asparagine + 45 aspartate + 40 cysteine + 42 glutamate + 17 glutamine + 52 glycine + 699 H+ + 19 histidine + 15 isoleucine + 65 leucine + 58 lysine + 10 methionine + 28 phenylalanine + 697 Pi + 32 proline + 41 serine + 30 threonine + 8 tryptophan + 26 tyrosine + 48 valine  (lysosome)
   Genes: ENSAMEG00000001264 or CTSB or LOC100484313 or CTSF or CTSH or CTSZ or CTSA or CTSE or NAPSA or LGMN or CTSC or CTSO or TPP1 or CTSW or LOC117797265 or ENSAMEG00000030862

24. HMR_5281
   apoE + 316 ATP + 632 H2O -> 316 ADP + 39 alanine + 34 arginine + asparagine + 11 aspartate + 2 cysteine + 40 glutamate + 32 glutamine + 18 glycine + 320 H+ + 2 histidine + 2 isoleucine + 41 leucine + 13 lysine + 8 methionine + 4 phenylalanine + 316 Pi + 8 proline + 14 serine + 12 threonine + 8 tryptophan + 4 tyrosine + 24 valine  (cytosol)

25. HMR_5282
   apoE + 316 ATP + 632 H2O -> 316 ADP + 39 alanine + 34 arginine + asparagine + 11 aspartate + 2 cysteine + 40 glutamate + 32 glutamine + 18 glycine + 320 H+ + 2 histidine + 2 isoleucine + 41 leucine + 13 lysine + 8 methionine + 4 phenylalanine + 316 Pi + 8 proline + 14 serine + 12 threonine + 8 tryptophan + 4 tyrosine + 24 valine  (lysosome)
   Genes: ENSAMEG00000001264 or CTSB or LOC100484313 or CTSF or CTSH or CTSZ or CTSA or CTSE or NAPSA or LGMN or CTSC or CTSO or TPP1 or CTSW or LOC117797265 or ENSAMEG00000030862

26. HMR_5283
   apoA1 + 266 ATP + 532 H2O -> 266 ADP + 23 alanine + 17 arginine + 5 asparagine + 16 aspartate + 30 glutamate + 19 glutamine + 11 glycine + 273 H+ + 6 histidine + 41 leucine + 22 lysine + 4 methionine + 8 phenylalanine + 266 Pi + 10 proline + 16 serine + 12 threonine + 5 tryptophan + 7 tyrosine + 15 valine  (cytosol)

27. HMR_5284
   apoA1 + 266 ATP + 532 H2O -> 266 ADP + 23 alanine + 17 arginine + 5 asparagine + 16 aspartate + 30 glutamate + 19 glutamine + 11 glycine + 273 H+ + 6 histidine + 41 leucine + 22 lysine + 4 methionine + 8 phenylalanine + 266 Pi + 10 proline + 16 serine + 12 threonine + 5 tryptophan + 7 tyrosine + 15 valine  (lysosome)
   Genes: ENSAMEG00000001264 or CTSB or LOC100484313 or CTSF or CTSH or CTSZ or CTSA or CTSE or NAPSA or LGMN or CTSC or CTSO or TPP1 or CTSW or LOC117797265 or ENSAMEG00000030862

28. HMR_5285
   284 ATP + 568 H2O + STAR -> 284 ADP + 21 alanine + 20 arginine + 11 asparagine + 10 aspartate + 5 cysteine + 22 glutamate + 17 glutamine + 21 glycine + 277 H+ + 6 histidine + 10 isoleucine + 31 leucine + 19 lysine + 12 methionine + 6 phenylalanine + 284 Pi + 12 proline + 20 serine + 12 threonine + 5 tryptophan + 4 tyrosine + 21 valine  (lysosome)
   Genes: ENSAMEG00000001264 or CTSB or LOC100484313 or CTSF or CTSH or CTSZ or CTSA or CTSE or NAPSA or LGMN or CTSC or CTSO or TPP1 or CTSW or LOC117797265 or ENSAMEG00000030862

29. HMR_5286
   192 ATP + GM2A + 384 H2O -> 192 ADP + 10 alanine + 4 arginine + 3 asparagine + 9 aspartate + 8 cysteine + 11 glutamate + 4 glutamine + 13 glycine + 197 H+ + 3 histidine + 12 isoleucine + 28 leucine + 11 lysine + 4 methionine + 5 phenylalanine + 192 Pi + 19 proline + 20 serine + 10 threonine + 3 tryptophan + 4 tyrosine + 12 valine  (lysosome)
   Genes: ENSAMEG00000001264 or CTSB or LOC100484313 or CTSF or CTSH or CTSZ or CTSA or CTSE or NAPSA or LGMN or CTSC or CTSO or TPP1 or CTSW or LOC117797265 or ENSAMEG00000030862

30. HMR_5287
   apocytochrome-C + 324 ATP + 648 H2O -> 324 ADP + 38 alanine + 23 arginine + 5 asparagine + 14 aspartate + 6 cysteine + 15 glutamate + 7 glutamine + 28 glycine + 316 H+ + 10 histidine + 6 isoleucine + 37 leucine + 14 lysine + 14 methionine + 10 phenylalanine + 324 Pi + 26 proline + 25 serine + 10 threonine + 3 tryptophan + 14 tyrosine + 20 valine  (lysosome)
   Genes: ENSAMEG00000001264 or CTSB or LOC100484313 or CTSF or CTSH or CTSZ or CTSA or CTSE or NAPSA or LGMN or CTSC or CTSO or TPP1 or CTSW or LOC117797265 or ENSAMEG00000030862

31. HMR_5288, EC 4.2.1.134
   349 ATP + glycogenin + 698 H2O -> 349 ADP + 22 alanine + 12 arginine + 12 asparagine + 26 aspartate + 6 cysteine + 15 glutamate + 14 glutamine + 18 glycine + 360 H+ + 9 histidine + 12 isoleucine + 39 leucine + 18 lysine + 8 methionine + 20 phenylalanine + 349 Pi + 15 proline + 31 serine + 25 threonine + 7 tryptophan + 13 tyrosine + 28 valine  (cytosol)
   Genes: HACD2 or HACD1
   Evidence: PMID 10395894, 10721716, 15489334, 8602861, 8661012

32. HMR_5289
   467 ATP + 934 H2O + PPARA -> 467 ADP + 31 alanine + 19 arginine + 19 asparagine + 27 aspartate + 19 cysteine + 34 glutamate + 16 glutamine + 28 glycine + 476 H+ + 13 histidine + 29 isoleucine + 47 leucine + 33 lysine + 15 methionine + 22 phenylalanine + 467 Pi + 20 proline + 37 serine + 18 threonine + 14 tyrosine + 27 valine  (lysosome)
   Genes: ENSAMEG00000001264 or CTSB or LOC100484313 or CTSF or CTSH or CTSZ or CTSA or CTSE or NAPSA or LGMN or CTSC or CTSO or TPP1 or CTSW or LOC117797265 or ENSAMEG00000030862

33. HMR_5290
   apoB48 + 4562 ATP + 9124 H2O -> 4562 ADP + 276 alanine + 150 arginine + 245 asparagine + 234 aspartate + 24 cysteine + 297 glutamate + 231 glutamine + 207 glycine + 4587 H+ + 114 histidine + 287 isoleucine + 536 leucine + 356 lysine + 79 methionine + 224 phenylalanine + 4562 Pi + 171 proline + 393 serine + 299 threonine + 37 tryptophan + 153 tyrosine + 250 valine  (lysosome)
   Genes: ENSAMEG00000001264 or CTSB or LOC100484313 or CTSF or CTSH or CTSZ or CTSA or CTSE or NAPSA or LGMN or CTSC or CTSO or TPP1 or CTSW or LOC117797265 or ENSAMEG00000030862

34. HMR_5291
   474 ATP + 948 H2O + LPL -> 474 ADP + 34 alanine + 22 arginine + 20 asparagine + 22 aspartate + 10 cysteine + 31 glutamate + 13 glutamine + 32 glycine + 470 H+ + 16 histidine + 25 isoleucine + 38 leucine + 35 lysine + 7 methionine + 21 phenylalanine + 474 Pi + 20 proline + 43 serine + 25 threonine + 9 tryptophan + 17 tyrosine + 35 valine  (lysosome)

35. HMR_9817
   104 ATP + 208 H2O + thioredoxin -> 104 ADP + 8 alanine + 3 asparagine + 7 aspartate + 5 cysteine + 10 glutamate + 5 glutamine + 5 glycine + 109 H+ + histidine + 4 isoleucine + 6 leucine + 12 lysine + 3 methionine + 9 phenylalanine + 104 Pi + 3 proline + 7 serine + 4 threonine + tryptophan + tyrosine + 11 valine  (cytosol)

36. HMR_9818
   165 ATP + 330 H2O + mitothioredoxin -> 165 ADP + 11 alanine + 9 arginine + 4 asparagine + 12 aspartate + 3 cysteine + 6 glutamate + 10 glutamine + 10 glycine + 163 H+ + 3 histidine + 9 isoleucine + 15 leucine + 11 lysine + 4 methionine + 6 phenylalanine + 165 Pi + 12 proline + 8 serine + 12 threonine + 2 tryptophan + 2 tyrosine + 17 valine  (cytosol)